Nucleotide Salvage Pathway in Corynebacterium sphenisci DSM 44792
Subsystem of EMBL GEMs Corynebacterium sphenisci DSM 44792, a genome-scale metabolic model of Corynebacterium sphenisci DSM 44792. It holds 68 reactions and 38 genes.
The model file names no subsystems; reactions are grouped by the subsystem or pathway that their identifiers have in BiGG, VMH, KEGG or MetaCyc, so a group may be only a fragment of its pathway.

1. Adenosine deaminase, EC 3.5.4.4
   Adenosine + H+ + H2O → Inosine + Ammonium  (cytosol)
   Genes: WP_075691328.1

2. Inosine hydrolase, EC 3.2.2.8
   H2O + Inosine → Hypoxanthine + D-Ribose  (cytosol)
   Genes: WP_075692815.1

3. Hypoxanthine phosphoribosyltransferase (Hypoxanthine), EC 2.4.2.8
   Hypoxanthine + 5-Phospho-alpha-D-ribose 1-diphosphate → IMP + Diphosphate  (cytosol)
   Genes: WP_075693114.1 or WP_075693238.1

4. Adenylate kinase, EC 2.7.4.3
   AMP + ATP ⇌ 2 ADP  (cytosol)
   Genes: WP_075691221.1

5. Adentylate kinase (GTP), EC 2.7.4.4
   AMP + GTP ⇌ ADP + GDP  (cytosol)
   Genes: WP_075691221.1

6. Adenylate cyclase, EC 4.6.1.1
   ATP → CAMP + Diphosphate  (cytosol)
   Genes: WP_075691080.1 or WP_075693539.1

7. 3',5'-cyclic-nucleotide phosphodiesterase, EC 3.1.4.53
   CAMP + H2O → AMP + H+  (cytosol)
   Genes: WP_075693069.1

8. AMP nucleosidase, EC 3.2.2.4
   AMP + H2O → Adenine + Alpha-D-Ribose 5-phosphate  (cytosol)
   Genes: WP_075691023.1

9. Adenine phosphoribosyltransferase, EC 2.4.2.8
   Adenine + 5-Phospho-alpha-D-ribose 1-diphosphate → AMP + Diphosphate  (cytosol)
   Genes: WP_075691928.1

10. Ap4A synthetase, EC 2.7.7
   2 ATP + H+ → P1,P4-Bis(5'-adenosyl) tetraphosphate + Diphosphate  (cytosol)
   Genes: WP_075693089.1

11. Ap4A hydrolase, EC 3.6.1.41
   P1,P4-Bis(5'-adenosyl) tetraphosphate + H2O → 2 ADP + 2 H+  (cytosol)

12. ATP amine hydrolysis (spontaneous), EC 3.5.4.18
   ATP + H+ + H2O → ITP + Ammonium  (cytosol)
   Genes: none (spontaneous)

13. Adentylate kinase (ITP)
   AMP + ITP ⇌ ADP + IDP  (cytosol)
   Genes: WP_075691221.1

14. Nucleoside-triphosphatase (ITP), EC 3.6.1.5
   H2O + ITP → H+ + IDP + Phosphate  (cytosol)
   Genes: WP_075693650.1

15. Nucleoside triphosphate pyrophosphorylase (itp), EC 3.6.1.8
   H2O + ITP → H+ + IMP + Diphosphate  (cytosol)
   Genes: WP_075691435.1

16. Cytosine deaminase, EC 3.5.4.1
   Cytosine + H+ + H2O → Ammonium + Uracil  (cytosol)
   Genes: WP_075691015.1

17. Uracil phosphoribosyltransferase, EC 2.4.2.9
   5-Phospho-alpha-D-ribose 1-diphosphate + Uracil → Diphosphate + UMP  (cytosol)
   Genes: WP_075691335.1 or WP_075691950.1

18. UMP kinase, EC 2.7.4.4
   ATP + UMP ⇌ ADP + UDP  (cytosol)
   Genes: WP_075691814.1 or WP_075692082.1

19. Cytidylate kinase (CMP), EC 2.7.4.25
   ATP + CMP ⇌ ADP + CDP  (cytosol)
   Genes: WP_075692082.1

20. Nucleoside-diphosphate kinase (ATP:CDP), EC 2.7.4.6
   ATP + CDP ⇌ ADP + CTP  (cytosol)
   Genes: WP_075691476.1

21. Nucleoside-triphosphatase (CTP), EC 3.6.1.5
   CTP + H2O → CDP + H+ + Phosphate  (cytosol)
   Genes: WP_075693650.1

22. Pyruvate kinase(4), EC 2.7.1.40
   CDP + H+ + Phosphoenolpyruvate → CTP + Pyruvate  (cytosol)
   Genes: WP_075693439.1

23. Nucleoside triphosphate pyrophosphorylase (ctp), EC 3.6.1.8
   CTP + H2O → CMP + H+ + Diphosphate  (cytosol)
   Genes: WP_075691718.1

24. Ribonucleoside triphosphate reductase  CTP, EC 1.17.4.2
   CTP + Reduced thioredoxin → DCTP + H2O + Oxidized thioredoxin  (cytosol)
   Genes: WP_075693070.1

25. DCTP deaminase, EC 3.5.4.13
   DCTP + H+ + H2O → DUTP + Ammonium  (cytosol)
   Genes: WP_075693316.1

26. DUTP diphosphatase, EC 3.6.1.23
   DUTP + H2O → DUMP + H+ + Diphosphate  (cytosol)
   Genes: WP_075691897.1

27. Thymidylate synthase, EC 2.1.1.45
   DUMP + 5,10-Methylenetetrahydrofolate → 7,8-Dihydrofolate + DTMP  (cytosol)
   Genes: WP_075690978.1 or WP_075691342.1 or WP_075693780.1

28. DTMP kinase, EC 2.7.4.9
   ATP + DTMP ⇌ ADP + DTDP  (cytosol)
   Genes: WP_075691379.1

29. Nucleoside-diphosphate kinase (ATP:dTDP), EC 2.7.4.6
   ATP + DTDP ⇌ ADP + DTTP  (cytosol)
   Genes: WP_075691476.1

30. Nucleoside-diphosphate kinase (ATP:dUDP), EC 2.7.4.6
   ATP + DUDP ⇌ ADP + DUTP  (cytosol)
   Genes: WP_075691476.1

31. Nucleoside-diphosphate kinase (ATP:dCDP), EC 2.7.4.6
   ATP + DCDP ⇌ ADP + DCTP  (cytosol)
   Genes: WP_075691476.1

32. Nucleoside triphosphate pyrophosphorylase (dctp), EC 3.6.1.65
   DCTP + H2O → DCMP + H+ + Diphosphate  (cytosol)
   Genes: WP_075691718.1

33. Cytidylate kinase (dCMP), EC 2.7.4.25
   ATP + DCMP ⇌ ADP + DCDP  (cytosol)
   Genes: WP_075692082.1

34. Ribonucleoside-diphosphate reductase (CDP), EC 1.17.4.1
   CDP + Reduced thioredoxin → DCDP + H2O + Oxidized thioredoxin  (cytosol)
   Genes: WP_075693476.1 or (WP_075691420.1 and WP_084210200.1)

35. Deoxyadenylate kinase, EC 2.7.4.3
   ATP + DAMP ⇌ ADP + DADP  (cytosol)
   Genes: WP_084210495.1

36. Nucleoside-diphosphate kinase (ATP:dADP), EC 2.7.4.6
   ATP + DADP ⇌ ADP + DATP  (cytosol)
   Genes: WP_075691476.1

37. Deoxycytidine deaminase, EC 3.5.4.5
   Deoxycytidine + H+ + H2O → Deoxyuridine + Ammonium  (cytosol)
   Genes: WP_075691529.1

38. Deoxyuridine kinase (ATP:Deoxyuridine), EC 2.7.1.21
   ATP + Deoxyuridine → ADP + DUMP + H+  (cytosol)

39. GTP diphosphohydrolase, EC 3.6.1.5
   GTP + 2 H2O → GMP + 2 H+ + 2 Phosphate  (cytosol)
   Genes: WP_075691929.1

40. Guanylate kinase (GMP:ATP), EC 2.7.4.8
   ATP + GMP ⇌ ADP + GDP  (cytosol)
   Genes: WP_075691957.1

41. GTP amine hydrolysis (spontaneous)
   GTP + H+ + H2O → Ammonium + XTP  (cytosol)
   Genes: none (spontaneous)

42. Nucleoside triphosphate pyrophosphorylase (xtp), EC 3.6.1.66
   H2O + XTP → H+ + Diphosphate + Xanthosine 5'-phosphate  (cytosol)
   Genes: WP_075691435.1

43. Guanylate cyclase, EC 4.6.1.2
   GTP → 3',5'-Cyclic GMP + Diphosphate  (cytosol)
   Genes: WP_075693539.1

44. 3',5'-cyclic-nucleotide phosphodiesterase, EC 3.1.4.35
   3',5'-Cyclic GMP + H2O → GMP + H+  (cytosol)
   Genes: WP_075693069.1

45. Guanine phosphoribosyltransferase, EC 2.4.2.8
   Guanine + 5-Phospho-alpha-D-ribose 1-diphosphate → GMP + Diphosphate  (cytosol)
   Genes: WP_075693238.1

46. Nucleoside-diphosphate kinase (ATP:GDP), EC 2.7.4.6
   ATP + GDP ⇌ ADP + GTP  (cytosol)
   Genes: WP_075691476.1

47. Nucleoside-diphosphate kinase (ATP:UDP), EC 2.7.4.6
   ATP + UDP ⇌ ADP + UTP  (cytosol)
   Genes: WP_075691476.1

48. Ribonucleoside triphosphate reductase  UTP, EC 1.17.4.2
   Reduced thioredoxin + UTP → DUTP + H2O + Oxidized thioredoxin  (cytosol)
   Genes: WP_075693070.1

49. Nicotinate-nucleotide adenylyltransferase, EC 2.7.7.18
   ATP + H+ + Nicotinate D-ribonucleotide ⇌ Deamino-NAD+ + Diphosphate  (cytosol)
   Genes: WP_075691486.1

50. 5'-nucleotidase (CMP), EC 3.1.3.91
   CMP + H2O → Cytidine + Phosphate  (cytosol)

51. Cytidine deaminase, EC 3.5.4.5
   Cytidine + H+ + H2O → Ammonium + Uridine  (cytosol)
   Genes: WP_075691529.1

52. Nucleoside-triphosphatase (GTP), EC 3.6.5.6
   GTP + H2O → GDP + H+ + Phosphate  (cytosol)
   Genes: WP_075693650.1

53. Nucleoside triphosphate pyrophosphorylase (gtp), EC 3.6.1.8
   GTP + H2O → GMP + H+ + Diphosphate  (cytosol)
   Genes: WP_075691718.1

54. Nucleoside triphosphate tripolyhydrolase
   GTP + H2O → Guanosine + Inorganic triphosphate  (cytosol)
   Genes: WP_075692457.1

55. Guanosine kinase, EC 2.7.1.73
   ATP + Guanosine → ADP + GMP + H+  (cytosol)

56. Pyruvate kinase(2), EC 2.7.1.40
   H+ + Phosphoenolpyruvate + UDP → Pyruvate + UTP  (cytosol)
   Genes: WP_075693439.1

57. Pyruvate kinase(3), EC 2.7.1.40
   GDP + H+ + Phosphoenolpyruvate → GTP + Pyruvate  (cytosol)
   Genes: WP_075693439.1

58. Ribonucleoside-diphosphate reductase (ADP), EC 1.17.4.1
   ADP + Reduced thioredoxin → DADP + H2O + Oxidized thioredoxin  (cytosol)
   Genes: WP_075693476.1

59. Ribonucleoside-diphosphate reductase (GDP), EC 1.17.4.1
   GDP + Reduced thioredoxin → DGDP + H2O + Oxidized thioredoxin  (cytosol)
   Genes: WP_075693476.1 or (WP_075691420.1 and WP_084210200.1)

60. Deoxyguanylate kinase (dGMP:ATP), EC 2.7.4.8
   ATP + DGMP ⇌ ADP + DGDP  (cytosol)
   Genes: WP_075691957.1

61. Nucleoside-diphosphate kinase (ATP:dGDP), EC 2.7.4.6
   ATP + DGDP ⇌ ADP + DGTP  (cytosol)
   Genes: WP_075691476.1

62. Nucleoside triphosphate pyrophosphorylase (dgtp), EC 3.6.1.19
   DGTP + H2O → DGMP + H+ + Diphosphate  (cytosol)
   Genes: WP_075691718.1

63. Nucleoside triphosphate tripolyhydrolase, EC 3.1.5.1
   DGTP + H2O → Deoxyguanosine + Inorganic triphosphate  (cytosol)
   Genes: WP_075692457.1

64. Ribonucleoside-diphosphate reductase (UDP), EC 1.17.4.1
   Reduced thioredoxin + UDP → DUDP + H2O + Oxidized thioredoxin  (cytosol)
   Genes: WP_075693476.1

65. Ribonucleoside triphosphate reductase  ATP, EC 1.17.4.2
   ATP + Reduced thioredoxin → DATP + H2O + Oxidized thioredoxin  (cytosol)
   Genes: WP_075693070.1

66. Ribonucleoside triphosphate reductase  GTP, EC 1.17.4.2
   GTP + Reduced thioredoxin → DGTP + H2O + Oxidized thioredoxin  (cytosol)
   Genes: WP_075693070.1

67. Thymidine phosphorylase, EC 2.4.2.4
   Phosphate + Thymidine ⇌ 2-Deoxy-D-ribose 1-phosphate + Thymine  (cytosol)
   Genes: WP_075691528.1

68. Xanthine phosphoribosyltransferase, EC 2.4.2.8
   5-Phospho-alpha-D-ribose 1-diphosphate + Xanthine → Diphosphate + Xanthosine 5'-phosphate  (cytosol)
   Genes: WP_075693238.1

Genes: WP_075691328.1, WP_075691221.1, WP_075691080.1, WP_075693539.1, WP_075691928.1, WP_075691023.1, WP_075693089.1, WP_075691015.1, WP_075691529.1, WP_075692082.1, WP_084210495.1, WP_075693316.1, WP_075691957.1, WP_075691379.1, WP_075691897.1, WP_075691929.1, WP_075693238.1, WP_075693114.1, WP_075692815.1, WP_075691476.1, WP_075691486.1, WP_075693650.1, WP_075691718.1, WP_075691435.1, WP_075692457.1, WP_075693069.1, WP_075693439.1, WP_075693476.1, WP_075691420.1, WP_084210200.1, WP_075693070.1, WP_075691528.1, WP_075690978.1, WP_075691342.1, WP_075693780.1, WP_075691814.1, WP_075691335.1, WP_075691950.1